3-deoxy-D-manno-octulosonate biosynthesis in Phocaeicola plebeius

Class: Carbohydrate biosynthesis. Proteins placed by automatic annotation (unreviewed entries).

Sub-pathway: 3-deoxy-D-manno-octulosonate from D-ribulose 5-phosphate
Step 2 of 3: 3-deoxy-8-phosphooctulonate synthase (EC 2.5.1.55). Genes: DXD04_04265 (A0A3E4WAM7)
  D-arabinose 5-phosphate + phosphoenolpyruvate + H2O = 3-deoxy-alpha-D-manno-2-octulosonate-8-phosphate + phosphate [RHEA:14053]
